Polypeptide chain elongation in Buchnera aphidicola (Nipponaphis monzeni)

Class: Protein biosynthesis. Proteins placed by automatic annotation (unreviewed entries).

Other members. Genes: efp (BUCNMO_018, A0A455T9L6)
